# Protein homeostasis > ubiquitin-proteasome system > 26S proteasome > 19S regulatory particle > base subcomplex > regulatory component RPN1

Organism: Zea mays
Source: MapMan bin assignment (MapMan store resource 537)

Genes assigned to this bin (2):
- LOC103654920 (26S proteasome non-ATPase regulatory subunit 2 homolog A)
- LOC100384330 (uncharacterized LOC100384330)

Identifier: 19.2.5.2.1.7
Parent bin: Protein homeostasis > ubiquitin-proteasome system > 26S proteasome > 19S regulatory particle > base subcomplex
